Sucrose metabolism in Rouxiella badensis

Class: Glycan biosynthesis. Proteins placed by automatic annotation (unreviewed entries).

Other members. Genes: BS640_17635 (A0A1X0WBN6), BS640_09860 (A0A1X0WFZ5)
